Pathway: Phosphotransferase system (PTS) - Candidatus Erwinia haradaeae
KEGG pathway ehd02060
Organism: Candidatus Erwinia haradaeae (Prokaryotes > Bacteria > Enterobacteria > Erwinia)
Derived from the reference map by orthology, which does not show that the pathway is active here.
Class: Environmental Information Processing > Membrane transport

[Interactions and regulation (reference wiring, genes placed by orthology)]
ptsI activates fruB by phosphorylation.
fruB activates fruA by phosphorylation.
fruK is linked to beta-D-Fructose 1,6-bisphosphate (relation type not given).
Nitrogen is linked to ptsN (relation type not given).

[Genes]
ptsI (ERCIPSTX3056_417): Phosphoenolpyruvate-protein phosphotransferase [K08483; EC 2.7.3.9]
fruB (ERCIPSTX3056_371): Multiphosphoryl transfer protein [K11183; EC 2.7.1.202]
fruA (ERCIPSTX3056_373): PTS system fructose-specific EIIB'BC component [K02770; EC 2.7.1.202]
fruK (ERCIPSTX3056_372): 1-phosphofructokinase [K00882; EC 2.7.1.56]
ptsN (ERCIPSTX3056_636): Nitrogen regulatory protein [K02806; EC 2.7.1.-]
